Organism: Spirodela polyrhiza
Source: MapMan bin assignment (PLAZA 5.0)

Biotin subunit (1):
Spipo12G0063600

Biotin carboxyl carrier subunit (2):
Spipo4G0043600, Spipo4G0047600

Regulatory subunit (2):
Spipo29G0016600, Spipo0G0127900

MapMan bin: Lipid metabolism > fatty acid biosynthesis > acetyl-CoA carboxylation > polymeric acetyl-CoA carboxylase complex > BC-BCCP-BADC subcomplex
Identifier: 5.1.3.2.3
Parent bin: Lipid metabolism > fatty acid biosynthesis > acetyl-CoA carboxylation > polymeric acetyl-CoA carboxylase complex
Child terms with annotated genes: Lipid metabolism > fatty acid biosynthesis > acetyl-CoA carboxylation > polymeric acetyl-CoA carboxylase complex > BC-BCCP-BADC subcomplex > biotin carboxylase subunit (BC) (1); Lipid metabolism > fatty acid biosynthesis > acetyl-CoA carboxylation > polymeric acetyl-CoA carboxylase complex > BC-BCCP-BADC subcomplex > biotin carboxyl carrier subunit (BCCP) (2); Lipid metabolism > fatty acid biosynthesis > acetyl-CoA carboxylation > polymeric acetyl-CoA carboxylase complex > BC-BCCP-BADC subcomplex > regulatory subunit (BADC) (2)
